Organism: Shigella flexneri. Proteins placed by automatic annotation (unreviewed entries).

Member: trehalose-phosphatase (EC 3.1.3.12). Genes: otsB (SF1944, A0A0H2VVC5)
  alpha,alpha-trehalose 6-phosphate + H2O = alpha,alpha-trehalose + phosphate [RHEA:23420]

Pathway: trehalose biosynthesis (glycan biosynthesis) in Shigella flexneri.
